Pathway: Glycine, serine and threonine metabolism - Staphylococcus ursi
KEGG pathway surs00260
Organism: Staphylococcus ursi (Prokaryotes > Bacteria > Bacilli > Staphylococcus)
The steps and any description are KEGG's general ones. This genome's genes are matched to them by orthology.
Only part of this genome's gene assignments is listed here.
Class: Metabolism > Amino acid metabolism

Serine is derived from 3-phospho-D-glycerate, an intermediate of glycolysis, and glycine is derived from serine. Threonine is an essential amino acid, which animals cannot synthesize. In bacteria and plants, threonine is derived from aspartate.

Glycine cleavage system (module M00621, partly present):
Step 1: Glycine + Lipoylprotein => [Protein]-S8-aminomethyldihydrolipoyllysine + CO2. Reaction R03425.
Step 2: [Protein]-S8-aminomethyldihydrolipoyllysine + Tetrahydrofolate <=> Dihydrolipoylprotein + 5,10-Methylenetetrahydrofolate + Ammonia (R04125, EC 2.1.2.10). Catalysed by glycine cleavage system T protein (aminomethyltransferase): gcvT (GZH82_07275).
Step 3: Dihydrolipoylprotein => Lipoylprotein. Dihydrolipoylprotein + NAD+ <=> Lipoylprotein + NADH + H+ (R03815, EC 1.8.1.4). Catalysed by dihydrolipoyl dehydrogenase: lpdA (GZH82_04015).
Step 4: From the substrate of step 2: Glycine + Tetrahydrofolate => Ammonia + 5,10-Methylenetetrahydrofolate. Glycine + Tetrahydrofolate + NAD+ <=> 5,10-Methylenetetrahydrofolate + Ammonia + CO2 + NADH + H+ (R01221, EC 1.4.1.27). Catalysed by dihydrolipoyl dehydrogenase: lpdA; glycine cleavage system T protein (aminomethyltransferase): gcvT; glycine cleavage system H protein: gcvH (GZH82_10775).

Further reactions:
  L-Serine => Pyruvate. L-Serine <=> Pyruvate + Ammonia (R00220, EC 4.3.1.19). Catalysed by threonine dehydratase: tdcB (GZH82_00295), ilvA (GZH82_09030).
  Choline => Betaine aldehyde. Choline + Acceptor <=> Betaine aldehyde + Reduced acceptor (R01025, EC 1.1.99.1). Catalysed by choline dehydrogenase: betA (GZH82_01950).
  L-Threonine => 2-Oxobutanoate. L-Threonine <=> 2-Oxobutanoate + Ammonia (R00996, EC 4.3.1.19). Catalysed by threonine dehydratase: tdcB, ilvA.
